Biotin metabolism in Odoribacter splanchnicus ERR1203973
Subsystem of AGORA2 Odoribacter splanchnicus ERR1203973, a genome-scale metabolic model of Odoribacter splanchnicus ERR1203973, version 2.01. It holds 5 reactions and 5 genes.
Reactions are grouped by the subsystem they have in other AGORA2 strains.

- L-alanine + H+ + Pimeloyl-CoA <=> 8-Amino-7-oxononanoate + CO2 + CoA in the cytoplasm. 8-amino-7-oxononanoate synthase (EC 2.3.1.47), encoded by ERR1203973.contigs.RAST.CDS.1181.
- 8-Amino-7-oxononanoate + S-Adenosyl-L-methionine <=> S-Adenosyl-4-methylthio-2-oxobutanoate + 7,8-Diaminononanoate in the cytoplasm. adenosylmethionine-8-amino-7-oxononanoate transaminase (EC 2.6.1.62), encoded by ERR1203973.contigs.RAST.CDS.1182.
- ATP + CO2 + 7,8-Diaminononanoate => ADP + Dethiobiotin + 3 H+ + phosphate in the cytoplasm. dethiobiotin synthase (EC 6.3.3.3), encoded by ERR1203973.contigs.RAST.CDS.1689.
- S-Adenosyl-L-methionine + Dethiobiotin + Sulfur => Biotin + 5-Deoxyadenosine + H+ + L-methionine in the cytoplasm. Biotin synthase (EC 2.8.1.6), encoded by ERR1203973.contigs.RAST.CDS.1183.
- Holocarboxylase (biotin covalent bound to Lys residue of apoC) + ATP + Bicarbonate => ADP + Carboxybiotin-carboxyl-carrier protein + H+ + phosphate in the cytoplasm. biotin-carboxyl-carrier-protein:carbon-dioxide ligase (ADP-forming), encoded by unknown genes and ERR1203973.contigs.RAST.CDS.870.

Genes: ERR1203973.contigs.RAST.CDS.1182, ERR1203973.contigs.RAST.CDS.1181, ERR1203973.contigs.RAST.CDS.870, ERR1203973.contigs.RAST.CDS.1183, ERR1203973.contigs.RAST.CDS.1689